Thiamine diphosphate biosynthesis in Solanum lycopersicum

Class: Cofactor biosynthesis. Proteins placed by automatic annotation (unreviewed entries).

Sub-pathway: 4-methyl-5-(2-phosphoethyl)-thiazole from 5-(2-hydroxyethyl)-4-methylthiazole
Step 1 of 1: hydroxyethylthiazole kinase (EC 2.7.1.50). Genes: LOC101263028 (A0A3Q7GN96)
  5-(2-hydroxyethyl)-4-methylthiazole + ATP = 4-methyl-5-(2-phosphooxyethyl)-thiazole + ADP + H(+) [RHEA:24212]

Sub-pathway: thiamine phosphate from 4-amino-2-methyl-5-diphosphomethylpyrimidine and 4-methyl-5-(2-phosphoethyl)-thiazole
Step 1 of 1: thiamine phosphate synthase (EC 2.5.1.3). Genes: Solyc01g103950.3 (A0A3Q7EQD0)
  2-(2-carboxy-4-methylthiazol-5-yl)ethyl phosphate + 4-amino-2-methyl-5-(diphosphooxymethyl)pyrimidine + 2 H(+) = thiamine phosphate + CO2 + diphosphate [RHEA:47848]
  2-[(2R,5Z)-2-carboxy-4-methylthiazol-5(2H)-ylidene]ethyl phosphate + 4-amino-2-methyl-5-(diphosphooxymethyl)pyrimidine + 2 H(+) = thiamine phosphate + CO2 + diphosphate [RHEA:47844]
  4-methyl-5-(2-phosphooxyethyl)-thiazole + 4-amino-2-methyl-5-(diphosphooxymethyl)pyrimidine + H(+) = thiamine phosphate + diphosphate [RHEA:22328]
